# Integrated stress response (ISR) signaling pathway - Typha angustifolia (narrow-leaf cattail)
KEGG pathway tang04156
Organism: Typha angustifolia (narrow-leaf cattail) (Eukaryotes > Plants > Monocots > Cattail family)
Projected from a reference pathway through KEGG orthologs, so not all of it need apply to this organism.
Only part of this genome's gene assignments is listed here.
Class: Cellular Processes > Cell growth and death

## Genes
* 140765741: translation initiation factor 2 subunit 2 [K03238]
* 140774675: translation initiation factor eIF-2B subunit alpha [K03239]
* 140765337: translation initiation factor eIF-2B subunit epsilon [K03240]
* 140766014: translation initiation factor eIF-2B subunit gamma [K03241]
* 140773006: translation initiation factor eIF-2B subunit beta [K03754]
* 140766990: heat shock 70 kDa protein, mitochondrial [K04043]
* 140770137: heat shock 70 kDa protein, mitochondrial-like [K04043]
* 140778423: heat shock 70 kDa protein, mitochondrial-like [K04043]
* 140778892: heat shock 70 kDa protein, mitochondrial-like [K04043]
* 140760769: ruBisCO large subunit-binding protein subunit alpha-like [K04077; EC 5.6.1.7]
* 140762905: chaperonin CPN60-1, mitochondrial-like [K04077; EC 5.6.1.7]
* 140763390: ruBisCO large subunit-binding protein subunit alpha [K04077; EC 5.6.1.7]
* 140765188: ruBisCO large subunit-binding protein subunit beta, chloroplastic [K04077; EC 5.6.1.7]
* 140767632: chaperonin CPN60-2, mitochondrial [K04077; EC 5.6.1.7]
* 140768873: chaperonin CPN60-like 2, mitochondrial [K04077; EC 5.6.1.7]
* 140769770: ruBisCO large subunit-binding protein subunit alpha-like [K04077; EC 5.6.1.7]
* 140771492: ruBisCO large subunit-binding protein subunit alpha isoform X1 [K04077; EC 5.6.1.7]
* 140779573: ruBisCO large subunit-binding protein subunit beta, chloroplastic-like [K04077; EC 5.6.1.7]
* 140763935: heat shock protein 83 [K04079]
* 140773105: heat shock protein 81-3-like [K04079]
* 140774636: heat shock protein 83-like [K04079]
* 140775186: heat shock protein 81-3 [K04079]
* 140777411: heat shock protein 81-1 [K04079]
* 140761558: serine/threonine-protein phosphatase PP1 isozyme 9-like [K06269; EC 3.1.3.16]
* 140779724: serine/threonine-protein phosphatase PP1-like isoform X1 [K06269; EC 3.1.3.16]
* 140765116: serine/threonine-protein kinase mTOR [K07203; EC 2.7.11.1]
* 140775527: regulatory associated protein of mTOR [K07204]
* 140763417: target of rapamycin complex subunit LST8 [K08266]
* 140762610: autophagy-related protein 8f-like [K08341]
* 140762973: autophagy-related protein 8C-like [K08341]
* 140764799: autophagy-related protein 8f-like [K08341]
* 140769135: autophagy-related protein 8F [K08341]
* 140770806: autophagy-related protein 8C-like [K08341]
* 140772293: autophagy-related protein 8C-like [K08341]
* 140775763: autophagy-related protein 8i-like [K08341]
* 140761050: lon protease homolog, mitochondrial-like [K08675; EC 3.4.21.53]
* 140779527: uncharacterized protein [K11137]
* 140771693: eukaryotic translation initiation factor 2-alpha kinase 4 [K16196; EC 2.7.11.1]
* 140767409: uncharacterized protein isoform X1 [K20403]
